Target: A6JRV2
Organism: Rattus norvegicus (translated from human by orthology)
Identifier: A6JRV2

Regulation collected from pathway and interaction resources:
E2f4 regulates transcription of A6JRV2 [HTRIdb, JASPAR, PAZAR, DoRothEA confidence C; PMID 17531812]